Organism: Colletotrichum orchidophilum. Proteins placed by automatic annotation (unreviewed entries).

Member: tRNA 4-demethylwyosine synthase (AdoMet-dependent) (EC 4.1.3.44). Genes: CORC01_02456 (A0A1G4BLI9)
  N(1)-methylguanosine(37) in tRNA(Phe) + pyruvate + S-adenosyl-L-methionine = 4-demethylwyosine(37) in tRNA(Phe) + 5'-deoxyadenosine + L-methionine + CO2 + H2O [RHEA:36347]
Member: tRNA(Phe) (4-demethylwyosine(37)-C(7)) aminocarboxypropyltransferase (EC 2.5.1.114). Genes: CORC01_12178 (A0A1G4ATM7)
  4-demethylwyosine(37) in tRNA(Phe) + S-adenosyl-L-methionine = 4-demethyl-7-[(3S)-3-amino-3-carboxypropyl]wyosine(37) in tRNA(Phe) + S-methyl-5'-thioadenosine + H(+) [RHEA:36355]
Member: tRNA(Phe) [7-(3-amino-3-carboxypropyl)wyosine(37)-O]-methyltransferase (EC 2.1.1.290); tRNA(Phe) {7-[3-amino-3-(methoxycarbonyl)propyl]wyosine(37)-N}-methoxycarbonyltransferase (EC 2.3.1.231). Genes: CORC01_12412 (A0A1G4AT08)
  7-[(3S)-3-amino-3-carboxypropyl]wyosine(37) in tRNA(Phe) + S-adenosyl-L-methionine = 7-[(3S)-(3-amino-3-methoxycarbonyl)propyl]wyosine(37) in tRNA(Phe) + S-adenosyl-L-homocysteine [RHEA:36903]
  7-[(3S)-(3-amino-3-methoxycarbonyl)propyl]wyosine(37) in tRNA(Phe) + S-adenosyl-L-methionine + CO2 = wybutosine(37) in tRNA(Phe) + S-adenosyl-L-homocysteine + 2 H(+) [RHEA:37119]

Pathway: wybutosine-tRNA(Phe) biosynthesis (trna modification) in Colletotrichum orchidophilum.
